Hydrogen sulfide biosynthesis in Cognaticolwellia beringensis

Class: Sulfur metabolism. Proteins placed by automatic annotation (unreviewed entries).

Sub-pathway: sulfite from sulfate
Step 1 of 3: sulfate adenylyltransferase (EC 2.7.7.4). Genes: cysD (B5D82_01960, A0A222G4I7), cysN (B5D82_01970, A0A222G5M3)
  sulfate + ATP + H(+) = adenosine 5'-phosphosulfate + diphosphate [RHEA:18133]
Step 2 of 3: adenylyl-sulfate kinase (EC 2.7.1.25). Genes: cysC (B5D82_01980, A0A222G3Z9)
  adenosine 5'-phosphosulfate + ATP = 3'-phosphoadenylyl sulfate + ADP + H(+) [RHEA:24152]
Step 3 of 3: phosphoadenylyl-sulfate reductase (thioredoxin) (EC 1.8.4.8). Genes: cysH (B5D82_10700, A0A222G992)
  [thioredoxin]-disulfide + sulfite + adenosine 3',5'-bisphosphate + 2 H(+) = [thioredoxin]-dithiol + 3'-phosphoadenylyl sulfate [RHEA:11724]

Sub-pathway: hydrogen sulfide from sulfite (NADPH route)
Step 1 of 1: assimilatory sulfite reductase (NADPH) (EC 1.8.1.2). Genes: B5D82_10690 (A0A222G8Q8), cysI (B5D82_10695, A0A222G8X3)
  hydrogen sulfide + 3 NADP(+) + 3 H2O = sulfite + 3 NADPH + 4 H(+) [RHEA:13801]
